A KEGG organism pathway
Organism: Pelodictyon phaeoclathratiforme (Prokaryotes > Bacteria > Chlorobiota > Pelodictyon)
Projected from a reference pathway through KEGG orthologs, so not all of it need apply to this organism.

[Reactions]
  L-Tyrosine <=> 3-(4-Hydroxyphenyl)pyruvate. L-Tyrosine + 2-Oxoglutarate <=> 3-(4-Hydroxyphenyl)pyruvate + L-Glutamate (R00734, EC 2.6.1.1, 2.6.1.9). Catalysed by aspartate aminotransferase: Ppha_1193; histidinol-phosphate aminotransferase: Ppha_1156.
  Prephenate => 3-(4-Hydroxyphenyl)pyruvate. Prephenate + NAD+ <=> 3-(4-Hydroxyphenyl)pyruvate + CO2 + NADH + H+ (R01728, EC 1.3.1.12). Catalysed by prephenate dehydrogenase: Ppha_2807.

This pathway is Novobiocin biosynthesis - Pelodictyon phaeoclathratiforme.
KEGG pathway pph00401
Class: Metabolism > Biosynthesis of other secondary metabolites
